Lysine biosynthesis in unclassified Ruminococcaceae (metagenomic species pangenome msp_1386)
Subsystem of Gut microbiome atlas model msp_1386, a genome-scale metabolic model of unclassified Ruminococcaceae (metagenomic species pangenome msp_1386). It holds 12 reactions.
The model file names no subsystems; reactions are grouped by the subsystem or pathway that their identifiers have in BiGG, VMH, KEGG or MetaCyc, so a group may be only a fragment of its pathway.

1. L-2-Aminoadipate:2-oxoglutarate aminotransferase (rxn01423), EC 2.6.1.39
   2-Oxoglutarate + L-2-Aminoadipate <-> L-Glutamate + 2-Oxoadipate  (cytosol)

2. Acetyl-L,L-diaminopimelate aminotransferase (rxn03086), EC 2.6.1.-
   2-Oxoglutarate + N-acetyl-LL-2,6-diaminopimelate <-> L-Glutamate + L-2-Acetamido-6-oxopimelate  (cytosol)

3. N-Succinyl-L-2,6-diaminoheptanedioate:2-ocoglytarate (rxn03087), EC 2.6.1.17
   2-Oxoglutarate + N-Succinyl-L-2,6-diaminopimelate <-> L-Glutamate + N-Succinyl-L-2-amino-6-oxopimelate  (cytosol)

4. Acetyl-CoA:L-2,3,4,5-tetrahydrodipicolinate N2-acetyltransferase (rxn03030), EC 2.3.1.89
   H2O + Acetyl-CoA + tetrahydrodipicolinate <-> CoA + L-2-Acetamido-6-oxopimelate  (cytosol)

5. N6-Acetyl-LL-2,6-diaminoheptanedioate amidohydrolase (rxn01972), EC 3.5.1.47
   H2O + N-acetyl-LL-2,6-diaminopimelate -> Acetate + LL-2,6-Diaminopimelate  (cytosol)

6. LL-2,6-Diaminoheptanedioate 2-epimerase (rxn01974), EC 5.1.1.7
   LL-2,6-Diaminopimelate <-> meso-2,6-Diaminopimelate  (cytosol)

7. meso-2,6-Diaminoheptanedioate carboxy-lyase (rxn00313), EC 4.1.1.20
   H+ + meso-2,6-Diaminopimelate -> CO2 + L-Lysine  (cytosol)

8. UDP-N-acetylmuramoyl-L-alanyl-D-glutamate:meso-2,6- (rxn02011), EC 6.3.2.13
   ATP + meso-2,6-Diaminopimelate + UDP-N-acetylmuramoyl-L-alanyl-D-glutamate -> ADP + Phosphate + H+ + UDP-N-acetylmuramoyl-L-alanyl-D-gamma-glutamyl-meso-2-6-diaminopimelate  (cytosol)

9. UDP-N-acetylmuramoyl-L-alanyl-D-glutamyl-meso-2,6- (rxn03164), EC 6.3.2.10, 6.3.2.15
   ATP + Ala-Ala + UDP-N-acetylmuramoyl-L-alanyl-D-gamma-glutamyl-meso-2-6-diaminopimelate -> ADP + Phosphate + H+ + UDP-N-acetylmuramoyl-L-alanyl-D-glutamyl-6-carboxy-L-lysyl-D-alanyl- D-alanine  (cytosol)

10. LL-2,6-diaminoheptanedioate:2-oxoglutarate aminotransferase (rxn07441), EC 2.6.1.83
   2-Oxoglutarate + LL-2,6-Diaminopimelate -> H2O + L-Glutamate + H+ + tetrahydrodipicolinate  (cytosol)

11. 2,3,4,5-Tetrahydrodipicolinate:NAD+ oxidoreductase (rxn02928), EC 1.3.1.26
   NAD + tetrahydrodipicolinate <-> NADH + H+ + Dihydrodipicolinate  (cytosol)

12. 2,3,4,5-Tetrahydrodipicolinate:NADP+ oxidoreductase (rxn02929), EC 1.3.1.26
   NADP + tetrahydrodipicolinate <-> NADPH + H+ + Dihydrodipicolinate  (cytosol)